Rhodococcus_sp__Leaf225_SEED_model (roschlec/phdproject): Xylene degradation
Organism: Rhodococcus sp. Leaf225
3 reactions and 5 genes.
The model file names no subsystems; reactions are grouped by the subsystem or pathway that their identifiers have in BiGG, VMH, KEGG or MetaCyc, so a group may be only a fragment of its pathway.

1. 4-hydroxy-2-oxopentanoate aldolase(p-xylene) (rxn03610_c0), EC 4.1.3.-, 4.1.3.39, 4.1.3.43
   Pyruvate + Propanal <=> 4-Hydroxy-2-oxohexanoate  (cytosol_0)
   Genes: fig|1736300.4.peg.3560

2. 4-Methylcatechol:oxygen 2,3-oxidoreductase(decyclizing) (rxn03607_c0), EC 1.13.11.2
   O2 + 4-Methylcatechol <=> H+ + 2-Hydroxy-5-methyl-cis,cis-muconic semialdehyde  (cytosol_0)
   Genes: fig|1736300.4.peg.802 or fig|1736300.4.peg.782 or fig|1736300.4.peg.806 or fig|1736300.4.peg.3574

3. 3-Methylcatechol:oxygen 2,3-oxidoreductase(decyclizing) (rxn02861_c0), EC 1.13.11.2
   O2 + 3-Methylcatechol <=> H+ + 2-Hydroxy-6-oxo-hept-2,4-dienoate  (cytosol_0)
   Genes: fig|1736300.4.peg.806 or fig|1736300.4.peg.3574 or fig|1736300.4.peg.782 or fig|1736300.4.peg.802

Genes: fig|1736300.4.peg.3560, fig|1736300.4.peg.802, fig|1736300.4.peg.782, fig|1736300.4.peg.806, fig|1736300.4.peg.3574